Protein biosynthesis > ribosome biogenesis > large ribosomal subunit (LSU) > LSU processome > pre-60S ribosomal subunit nuclear assembly > ARPF2-ARRS1 assembly complex
Selaginella moellendorffii, MapMan bin assignment (PLAZA 5.0)

Identifier: 17.1.2.2.1.11
Parent bin: Protein biosynthesis > ribosome biogenesis > large ribosomal subunit (LSU) > LSU processome > pre-60S ribosomal subunit nuclear assembly
Child terms with annotated genes: Protein biosynthesis > ribosome biogenesis > large ribosomal subunit (LSU) > LSU processome > pre-60S ribosomal subunit nuclear assembly > ARPF2-ARRS1 assembly complex > component ARPF2 (1); Protein biosynthesis > ribosome biogenesis > large ribosomal subunit (LSU) > LSU processome > pre-60S ribosomal subunit nuclear assembly > ARPF2-ARRS1 assembly complex > component ARRS1 (1)

Protein biosynthesis > ribosome biogenesis > large ribosomal subunit (LSU) > LSU processome > pre-60S ribosomal subunit nuclear assembly > ARPF2-ARRS1 assembly complex > component ARPF2 (1):
SMO367G0957

Protein biosynthesis > ribosome biogenesis > large ribosomal subunit (LSU) > LSU processome > pre-60S ribosomal subunit nuclear assembly > ARPF2-ARRS1 assembly complex > component ARRS1 (1):
SMO351G0347
